Protein ubiquitination in Parasitella parasitica

Class: Protein modification. Proteins placed by automatic annotation (unreviewed entries).

Other members. Genes: PARPA_00357.1 scaffold 645 (A0A0B7MPU1), PARPA_01541.1 scaffold 1359 (A0A0B7MT00), PARPA_02678.1 scaffold 5218 (A0A0B7MT61), PARPA_00451.1 scaffold 881 (A0A0B7MVN6), PARPA_00884.1 scaffold 1181 (A0A0B7MWT1), PARPA_04958.1 scaffold 15694 (A0A0B7MYP8), PARPA_06327.1 scaffold 21420 (A0A0B7NAL3), PARPA_06565.1 scaffold 22734 (A0A0B7NC49), PARPA_09548.1 scaffold 36791 (A0A0B7ND02), PARPA_10982.1 scaffold 42077 (A0A0B7NH08), PARPA_11566.1 scaffold 44482 (A0A0B7NP08), PARPA_13065.1 scaffold 45703 (A0A0B7NU02), PARPA_13347.1 scaffold 46779 (A0A0B7NU52), PARPA_12890.1 scaffold 45629 (A0A0B7NUB1), PARPA_13486.1 scaffold 46870 (A0A0B7NVW5)
